MapMan bin: Lipid metabolism > fatty acid metabolism > mitochondrial fatty acid synthase (mtFAS) system > hydroxyacyl-ACP dehydratase (mtHD)
Species: Marchantia polymorpha
Database: MapMan bin assignment (MapMan store resource 538)
Identifier: 5.1.5.6
Parent bin: Lipid metabolism > fatty acid metabolism > mitochondrial fatty acid synthase (mtFAS) system

Genes assigned to this bin (1):
- mapoly0013s0067
